Protein ubiquitination in Absidia glauca

Class: Protein modification. Proteins placed by automatic annotation (unreviewed entries).

Other members. Genes: ABSGL_01897.1 scaffold 2540 (A0A163J0Q0), ABSGL_07788.1 scaffold 9133 (A0A163JMN1), ABSGL_11801.1 scaffold 12340 (A0A163K1I2), ABSGL_09445.1 scaffold 11253 (A0A163K1T7), ABSGL_12410.1 scaffold 12745 (A0A163KA54), ABSGL_15012.1 scaffold 15162 (A0A163KAE1), ABSGL_09725.1 scaffold 11617 (A0A163MDR1), ABSGL_14855.1 scaffold 14966 (A0A163MVJ0), ABSGL_02525.1 scaffold 3452 (A0A168LLW8), ABSGL_06369.1 scaffold 8296 (A0A168NJD9), ABSGL_06640.1 scaffold 8661 (A0A168NNQ0), ABSGL_07115.1 scaffold 8717 (A0A168NX76), ABSGL_07945.1 scaffold 9181 (A0A168PD96), ABSGL_11800.1 scaffold 12340 (A0A168R182), ABSGL_12558.1 scaffold 12955 (A0A168RGW5), ABSGL_13894.1 scaffold 14340 (A0A168SCF9), ABSGL_14163.1 scaffold 14385 (A0A168SIW9), ABSGL_14231.1 scaffold 14385 (A0A168SKQ7), ABSGL_14445.1 scaffold 14663 (A0A168SQJ8)
